EMBL GEMs Marinobacter lipolyticus SM19: Nucleotide Salvage Pathway
Organism: Marinobacter lipolyticus SM19
79 reactions and 47 genes.
The model file names no subsystems; reactions are grouped by the subsystem or pathway that their identifiers have in BiGG, VMH, KEGG or MetaCyc, so a group may be only a fragment of its pathway.

reaction | equation | compartment | EC | gene rule | PMID
Adenylate kinase | AMP + ATP ⇌ 2 ADP | cytosol | 2.7.4.3 | WP_012138785.1 | -
Adentylate kinase (GTP) | AMP + GTP ⇌ ADP + GDP | cytosol | 2.7.4.4 | WP_012138785.1 | -
Adenylate cyclase | ATP → CAMP + Diphosphate | cytosol | 4.6.1.1 | WP_012137260.1 or WP_012139213.1 | -
3',5'-cyclic-nucleotide phosphodiesterase | CAMP + H2O → AMP + H+ | cytosol | 3.1.4.53 | WP_012139755.1 or WP_036191864.1 | -
ADPribose diphosphatase | ADPribose + H2O → AMP + 2 H+ + Alpha-D-Ribose 5-phosphate | cytosol | 3.6.1.13 | WP_012139758.1 | -
Ap4A synthetase | 2 ATP + H+ → P1,P4-Bis(5'-adenosyl) tetraphosphate + Diphosphate | cytosol | 2.7.7 | WP_012138816.1 | -
Ap4A hydrolase | P1,P4-Bis(5'-adenosyl) tetraphosphate + H2O → 2 ADP + 2 H+ | cytosol | 3.6.1.41 | WP_012137048.1 | -
ATP amine hydrolysis (spontaneous) | ATP + H+ + H2O → ITP + Ammonium | cytosol | 3.5.4.18 | none (spontaneous) | -
Adentylate kinase (ITP) | AMP + ITP ⇌ ADP + IDP | cytosol | - | WP_012138785.1 | -
Nucleoside-triphosphatase (ITP) | H2O + ITP → H+ + IDP + Phosphate | cytosol | 3.6.1.5 | WP_012136358.1 | -
Nucleoside triphosphate pyrophosphorylase (itp) | H2O + ITP → H+ + IMP + Diphosphate | cytosol | 3.6.1.8 | WP_012139252.1 | -
5'-nucleotidase (IMP) | H2O + IMP → Inosine + Phosphate | cytosol | 3.1.3.5 | WP_012139502.1 | -
Insosine kinase | ATP + Inosine → ADP + H+ + IMP | cytosol | 2.7.1.73 | - | -
Cytosine deaminase | Cytosine + H+ + H2O → Ammonium + Uracil | cytosol | 3.5.4.1 | WP_036190997.1 | -
Uracil phosphoribosyltransferase | 5-Phospho-alpha-D-ribose 1-diphosphate + Uracil → Diphosphate + UMP | cytosol | 2.4.2.9 | WP_012136130.1 or WP_012137925.1 | -
5'-nucleotidase (UMP) | H2O + UMP → Phosphate + Uridine | cytosol | 3.1.3.5 | WP_012139502.1 | -
Uridine kinase  ATPUridine | ATP + Uridine → ADP + H+ + UMP | cytosol | 2.7.1.48 | - | -
UMP kinase | ATP + UMP ⇌ ADP + UDP | cytosol | 2.7.4.4 | WP_012139427.1 or WP_012139564.1 | -
Cytidylate kinase (CMP) | ATP + CMP ⇌ ADP + CDP | cytosol | 2.7.4.25 | WP_012139427.1 | -
Nucleoside-diphosphate kinase (ATP:CDP) | ATP + CDP ⇌ ADP + CTP | cytosol | 2.7.4.6 | WP_012137284.1 or WP_012138785.1 | -
Nucleoside-triphosphatase (CTP) | CTP + H2O → CDP + H+ + Phosphate | cytosol | 3.6.1.5 | WP_012136358.1 | -
Ribonucleoside-diphosphate reductase (CDP) | CDP + Reduced thioredoxin → DCDP + H2O + Oxidized thioredoxin | cytosol | 1.17.4.1 | WP_012139190.1 or WP_036191030.1 or (WP_012138070.1 and WP_012138071.1) | -
Cytidylate kinase (dCMP) | ATP + DCMP ⇌ ADP + DCDP | cytosol | 2.7.4.25 | WP_012139427.1 | -
Nucleoside-diphosphate kinase (ATP:dCDP) | ATP + DCDP ⇌ ADP + DCTP | cytosol | 2.7.4.6 | WP_012137284.1 or WP_012138785.1 | -
DCTP deaminase | DCTP + H+ + H2O → DUTP + Ammonium | cytosol | 3.5.4.13 | WP_012139486.1 | -
DUTP diphosphatase | DUTP + H2O → DUMP + H+ + Diphosphate | cytosol | 3.6.1.23 | WP_012137094.1 | -
5'-nucleotidase (dUMP) | DUMP + H2O → Deoxyuridine + Phosphate | cytosol | 3.1.3.89 | WP_012138295.1 or WP_012139502.1 | -
Deoxyuridine kinase (ATP:Deoxyuridine) | ATP + Deoxyuridine → ADP + DUMP + H+ | cytosol | 2.7.1.21 | - | -
Thymidylate synthase | DUMP + 5,10-Methylenetetrahydrofolate → 7,8-Dihydrofolate + DTMP | cytosol | 2.1.1.45 | WP_012137420.1 or WP_012138959.1 | -
DTMP kinase | ATP + DTMP ⇌ ADP + DTDP | cytosol | 2.7.4.9 | WP_012136029.1 | -
Nucleoside-diphosphate kinase (ATP:dTDP) | ATP + DTDP ⇌ ADP + DTTP | cytosol | 2.7.4.6 | WP_012137284.1 or WP_012138785.1 | -
Nucleoside triphosphate pyrophosphorylase (dttp) | DTTP + H2O → DTMP + H+ + Diphosphate | cytosol | 3.6.1.19 | WP_012138790.1 | -
5'-nucleotidase (dTMP) | DTMP + H2O → Phosphate + Thymidine | cytosol | 3.1.3.89 | WP_012138295.1 or WP_012139502.1 | -
Thymidine kinase (ATP:thymidine) | ATP + Thymidine → ADP + DTMP + H+ | cytosol | 2.7.1.21 | - | -
Nucleoside-diphosphate kinase (ATP:dUDP) | ATP + DUDP ⇌ ADP + DUTP | cytosol | 2.7.4.6 | WP_012137284.1 or WP_012138785.1 | -
Nucleoside triphosphate pyrophosphorylase (dctp) | DCTP + H2O → DCMP + H+ + Diphosphate | cytosol | 3.6.1.65 | WP_012138790.1 | -
5'-nucleotidase (dCMP) | DCMP + H2O → Deoxycytidine + Phosphate | cytosol | 3.1.3.89 | WP_012138295.1 or WP_012139502.1 | -
Nucleoside triphosphate pyrophosphorylase (ctp) | CTP + H2O → CMP + H+ + Diphosphate | cytosol | 3.6.1.8 | WP_012138790.1 | -
Diguanylate cyclase | 2 GTP → 2 Diphosphate + Cyclic diguanosine monophosphate | cytosol | - | WP_012136564.1 or WP_012136995.1 or WP_012137295.1 or WP_012138209.1 or WP_012138300.1 or WP_012138676.1 or WP_012138681.1 or WP_012138775.1 or WP_012139071.1 or WP_012139094.1 or WP_036191724.1 | -
GTP amine hydrolysis (spontaneous) | GTP + H+ + H2O → Ammonium + XTP | cytosol | - | none (spontaneous) | -
Nucleoside triphosphate pyrophosphorylase (xtp) | H2O + XTP → H+ + Diphosphate + Xanthosine 5'-phosphate | cytosol | 3.6.1.66 | WP_012139252.1 | -
5'-nucleotidase (XMP) | H2O + Xanthosine 5'-phosphate → Phosphate + Xanthosine | cytosol | 3.1.3.5 | WP_012139502.1 | -
Guanylate cyclase | GTP → 3',5'-Cyclic GMP + Diphosphate | cytosol | 4.6.1.2 | WP_012137260.1 | -
3',5'-cyclic-nucleotide phosphodiesterase | 3',5'-Cyclic GMP + H2O → GMP + H+ | cytosol | 3.1.4.35 | WP_012139755.1 | -
Guanylate kinase (GMP:ATP) | ATP + GMP ⇌ ADP + GDP | cytosol | 2.7.4.8 | WP_012139273.1 or WP_012139582.1 | -
5'-nucleotidase (GMP) | GMP + H2O → Guanosine + Phosphate | cytosol | 3.1.3.5 | WP_012139502.1 | -
Purine-nucleoside phosphorylase (Guanosine) | Guanosine + Phosphate ⇌ Guanine + Alpha-D-Ribose 1-phosphate | cytosol | 2.4.2.15 | - | -
Guanine phosphoribosyltransferase | Guanine + 5-Phospho-alpha-D-ribose 1-diphosphate → GMP + Diphosphate | cytosol | 2.4.2.8 | WP_012137131.1 | -
Linear diguanylate phosphodiesterase | H2O + 5-Phosphoguanylyl(3->5)guanosine → 2 GMP + H+ | cytosol | - | - | -
Nucleoside-diphosphate kinase (ATP:GDP) | ATP + GDP ⇌ ADP + GTP | cytosol | 2.7.4.6 | WP_012137284.1 or WP_012138785.1 | -
Nucleoside-diphosphate kinase (ATP:UDP) | ATP + UDP ⇌ ADP + UTP | cytosol | 2.7.4.6 | WP_012137284.1 or WP_012138785.1 | -
Nucleoside triphosphate pyrophosphorylase (utp) | H2O + UTP → H+ + Diphosphate + UMP | cytosol | 3.6.1.8 | WP_012138790.1 | -
Ribonucleoside-triphosphate reductase (UTP) (flavodoxin) | UTP + Flavodoxin (reduced) - obsolete → DUTP + H2O + Flavodoxin (oxidized) - obsolete | cytosol | - | - | -
Nicotinate-nucleotide adenylyltransferase | ATP + H+ + Nicotinate D-ribonucleotide ⇌ Deamino-NAD+ + Diphosphate | cytosol | 2.7.7.18 | WP_012138943.1 or WP_012139651.1 | -
5'-nucleotidase (CMP) | CMP + H2O → Cytidine + Phosphate | cytosol | 3.1.3.91 | WP_012139502.1 | -
5'-nucleotidase (AMP) | AMP + H2O → Adenosine + Phosphate | cytosol | 3.1.3.5 | WP_012139502.1 | -
Adenosine kinase | Adenosine + ATP → ADP + AMP + H+ | cytosol | 2.7.1.74 | WP_012138785.1 | -
Nucleoside-triphosphatase (GTP) | GTP + H2O → GDP + H+ + Phosphate | cytosol | 3.6.5.6 | WP_012136358.1 | -
Nucleoside triphosphate pyrophosphorylase (gtp) | GTP + H2O → GMP + H+ + Diphosphate | cytosol | 3.6.1.8 | WP_012138790.1 or WP_012138969.1 | -
Nucleoside triphosphate pyrophosphorylase (atp) | ATP + H2O → AMP + H+ + Diphosphate | cytosol | 3.6.1.8 | WP_012138790.1 | -
Ribonucleoside-diphosphate reductase (ADP) | ADP + Reduced thioredoxin → DADP + H2O + Oxidized thioredoxin | cytosol | 1.17.4.1 | WP_012139190.1 or WP_036191030.1 or (WP_012138070.1 and WP_012138071.1) | -
Deoxyadenylate kinase | ATP + DAMP ⇌ ADP + DADP | cytosol | 2.7.4.3 | WP_012136776.1 or WP_012138785.1 | -
Nucleoside-diphosphate kinase (ATP:dADP) | ATP + DADP ⇌ ADP + DATP | cytosol | 2.7.4.6 | WP_012137284.1 or WP_012138785.1 | -
DATP amine hydrolysis (spontaneous) | DATP + H+ + H2O → DITP + Ammonium | cytosol | - | none (spontaneous) | -
Nucleoside triphosphate pyrophosphorylase (ditp) | DITP + H2O → DIMP + H+ + Diphosphate | cytosol | 3.6.1.66 | WP_012139252.1 | -
5'-nucleotidase (dIMP) | DIMP + H2O → Deoxyinosine + Phosphate | cytosol | - | WP_012138295.1 or WP_012139502.1 | -
Purine-nucleoside phosphorylase (Deoxyinosine) | Deoxyinosine + Phosphate ⇌ 2-Deoxy-D-ribose 1-phosphate + Hypoxanthine | cytosol | 2.4.2.4 | - | -
Purine-nucleoside phosphorylase (Deoxyadenosine) | Deoxyadenosine + Phosphate ⇌ 2-Deoxy-D-ribose 1-phosphate + Adenine | cytosol | 2.4.2.1 | - | -
Adenine phosphoribosyltransferase | Adenine + 5-Phospho-alpha-D-ribose 1-diphosphate → AMP + Diphosphate | cytosol | 2.4.2.8 | WP_012136399.1 | -
Hypoxanthine phosphoribosyltransferase (Hypoxanthine) | Hypoxanthine + 5-Phospho-alpha-D-ribose 1-diphosphate → IMP + Diphosphate | cytosol | 2.4.2.8 | WP_012137131.1 | -
Nucleoside triphosphate pyrophosphorylase (datp) | DATP + H2O → DAMP + H+ + Diphosphate | cytosol | 3.6.1.19 | WP_012138790.1 | -
5'-nucleotidase (dAMP) | DAMP + H2O → Deoxyadenosine + Phosphate | cytosol | 3.1.3.89 | WP_012138295.1 or WP_012139502.1 | -
Ribonucleoside-diphosphate reductase (GDP) | GDP + Reduced thioredoxin → DGDP + H2O + Oxidized thioredoxin | cytosol | 1.17.4.1 | WP_012139190.1 or WP_036191030.1 or (WP_012138070.1 and WP_012138071.1) | -
Deoxyguanylate kinase (dGMP:ATP) | ATP + DGMP ⇌ ADP + DGDP | cytosol | 2.7.4.8 | WP_012139273.1 or WP_012139582.1 | -
Nucleoside-diphosphate kinase (ATP:dGDP) | ATP + DGDP ⇌ ADP + DGTP | cytosol | 2.7.4.6 | WP_012137284.1 or WP_012138785.1 | -
Nucleoside triphosphate pyrophosphorylase (dgtp) | DGTP + H2O → DGMP + H+ + Diphosphate | cytosol | 3.6.1.19 | WP_012138790.1 or WP_012138969.1 | -
5'-nucleotidase (dGMP) | DGMP + H2O → Deoxyguanosine + Phosphate | cytosol | 3.1.3.89 | WP_012138295.1 or WP_012139502.1 | -
Ribonucleoside-diphosphate reductase (UDP) | Reduced thioredoxin + UDP → DUDP + H2O + Oxidized thioredoxin | cytosol | 1.17.4.1 | WP_012139190.1 or WP_036191030.1 or (WP_012138070.1 and WP_012138071.1) | -
Ribonucleoside-triphosphate reductase (ATP) (flavodoxin) | ATP + Flavodoxin (reduced) - obsolete → DATP + H2O + Flavodoxin (oxidized) - obsolete | cytosol | - | - | -